Tricarboxylic acid cycle in Brenthis ino

Class: Carbohydrate metabolism. Proteins placed by automatic annotation (unreviewed entries).

Sub-pathway: isocitrate from oxaloacetate
Step 1 of 2: citrate synthase (unknown stereospecificity) (EC 2.3.3.16); citrate (Si)-synthase (EC 2.3.3.1). Genes: BINO364_LOCUS2935 (A0A8J9UM11)
  oxaloacetate + acetyl-CoA + H2O = citrate + CoA + H(+) [RHEA:16845]
Step 2 of 2: aconitate hydratase (EC 4.2.1.3). Genes: BINO364_LOCUS9050 (A0A8J9UMT1)
  citrate = D-threo-isocitrate [RHEA:10336]

Sub-pathway: succinate from succinyl-CoA (ligase route)
Step 1 of 1: succinate--CoA ligase (GDP-forming) (EC 6.2.1.4). Genes: BINO364_LOCUS8423 (A0A8J9UM73), BINO364_LOCUS8521 (A0A8J9UPD8)
  GTP + succinate + CoA = succinyl-CoA + GDP + phosphate [RHEA:22120]

Sub-pathway: fumarate from succinate (eukaryal route)
Step 1 of 1: succinate dehydrogenase (EC 1.3.5.1). Genes: BINO364_LOCUS3213 (A0A8J9U9Y5), BINO364_LOCUS11272 (A0A8J9YCK2)
  a quinone + succinate = fumarate + a quinol [RHEA:40523]

Not placed at a step:
Other members. Genes: BINO364_LOCUS3343 (A0A8J9UBS4), BINO364_LOCUS12608 (A0A8J9UYS1), BINO364_LOCUS7434 (A0A8J9YCE6)
